Pathway: MAPK signaling pathway - Pungitius pungitius (ninespine stickleback)
KEGG pathway ppug04010
Organism: Pungitius pungitius (ninespine stickleback) (Eukaryotes > Animals > Fishes > other Teleostei)
The steps and any description are KEGG's general ones. This genome's genes are matched to them by orthology.
Class: Environmental Information Processing > Signal transduction

Interactions and regulation (reference wiring, genes placed by orthology):
  3',5'-Cyclic AMP activates rapgef2b and prkacbb group (prkacbb, prkacba, prkacaa, 119217641 [PKA]).
  rapgef2b activates kras group (kras, rras, rras2, mrasa, 119196409 [HRAS], zgc:55558).
  kras group activates braf, raf1a and araf.
  araf activates map2k1 and map2k2b/map2k2a by phosphorylation.
  map2k2b/map2k2a phosphorylates mapk3/mapk1.
  mapk3/mapk1 binds lamtor3.
  mapk3/mapk1 phosphorylates maptb/119213118 [MAPT], stmn1b/stmn1a, pla2g4ab/119220952 [PLA2G4], mknk1/mknk2b, rps6ka3b group (rps6ka3b, rps6kal, rps6ka1, 119228203 [RPS6KA]), elk1, elk4 and the complex of myca + max/119227208 [MAX].
  lamtor3 binds map2k1 and map2k2b/map2k2a.
  map2k1 phosphorylates mapk3/mapk1.
  rps6ka3b group phosphorylates atf4a/atf4b.
  mknk1/mknk2b phosphorylates atf4a/atf4b.
  raf1a phosphorylates map2k1 and map2k2b/map2k2a.
  braf phosphorylates map2k1 and map2k2b/map2k2a.
  prkacbb group phosphorylates 119210455 [RAP1B].
  119210455 [RAP1B] activates braf.
  Diacylglycerol activates prkcaa group (prkcaa, prkcab, prkcg, 119217370 [PRKCB]) and prkacbb group.
  prkcaa group phosphorylates kras group and raf1a.
  cacna1ab group (cacna1ab, cacna1aa, cacna1ba, cacna1bb, cacna1c, cacna1db, cacna1da, cacna1fb, cacna1fa, cacna1g, cacna1ha, cacna2d2a, cacna2d3, cacna2d3a, cacna2d4b, cacna2d4a, cacnb1, cacnb2a, cacnb4a, cacng2a, cacng3a, cacng3b, cacng4b, cacng6b, cacng7b, cacng8b, 119205091 [CACNA1E], 119230157 [CACNA2D2], 119211730 [CACNB4], 119217484 [CACNG1], 119218022 [CACNG2], 119218617 [CACNG4], 119220459 [CACNG5], 119219015 [CACNG6], 119218993 [CACNG7], 119218971 [CACNG8]) is linked to rasgrf2b/rasgrf2a/119227591 [RASGRF1] and rasgrp4 group (rasgrp4, rasgrp3, 119228156 [RASGRP1], 119221651 [RASGRP2]) via Calcium cation.
  rasgrp4 group activates kras group.
  rasgrf2b/rasgrf2a/119227591 [RASGRF1] activates kras group.
  egf group (egf, tgfa, fgf1a, fgf2, fgf3, fgf20b, fgf16, fgf24, fgf18a, fgf8a, fgf22, fgf8b, fgf7, fgf4, fgf5, fgf17, fgf9, fgf19, fgf21, fgf23, ngfa, ngfb, bdnf, ntf3, ins, igf3, igf1, igf2b, pdgfab, pdgfba, pdgfc, pdgfd, kitlga, vegfab, vegfba, pgfb, vegfc, vegfd, hgfb, hgfa, angpt1, angpt2a, angpt2b, efna3b, efna1b, efna1a, efna3a, efna5b, efna2a, gdnfa, 119224403 [EREG], 119215959 [FGF1], 119196321 [FGF], 119210310 [FGF], 119210392 [FGF], 119217338 [FGF], 119225438 [FGF], 119196319 [FGF23], 119207003 [IGF1], 119197741 [VEGFA], 119194840 [PGF], 119221909 [VEGFC_D], si:dkey-246i14.3, 119216974 [EFNA], 119226789 [EFNA], 119225250 [GDNF], 119202875 [NRTN], 134132716 [PSPN]) activates egfra group (egfra, erbb2, erbb3a, fgfr1a, fgfr1b, fgfr2, fgfr4, nradd, ngfrb, ngfra, ntrk1, ntrk2a, ntrk2b, insra, insrb, igf1ra, igf1rb, pdgfra, pdgfrb, csf1rb, kita, kitb, flt1, kdrl, flt4, kdr, met, epha2a, epha2b, ret, 119198448 [EGFR], 119199286 [ERBB3], si:ch211-167j9.5, 119210614 [CSF1R], 119198804 [FLT3], 119198965 [FLT3]).
  gna12a group (gna12a, gng12a, gng12b, 119220808 [GNG12]) activates rasa2.
  rasa2 inhibits kras group.
  sos2/119217531 [SOS] binds grb2b.
  sos2/119217531 [SOS] activates kras group.
  grb2b binds egfra group.
  119216319 [NF1] inhibits kras group.
  119224994 [RASA1] inhibits kras group.
  ptprr group (ptprr, ptpn5, dusp3a, 119222851 [PTPN7], 119221092 [DUSP3]) inhibits mapk3/mapk1 by dephosphorylation.
  dusp1 group (dusp1, dusp8a, dusp16, dusp5, dusp2, dusp4, dusp7, dusp6, dusp10, si:ch211-195b15.8, 119222019 [DUSP2S]) inhibits mapk3/mapk1 by dephosphorylation.
  hsc70 group (hsc70, hspa8b, hspa8, hspa1b, 119220507 [HSPA1_6_8], 119220647 [HSPA1_6_8]) inhibits mapk9 group (mapk9, mapk8a, mapk10, 119212533 [JNK]).
  mapk9 group binds mapk8ip3 and crk/crkl/119215623 [CRK].
  mapk9 group phosphorylates jun group (jun, june, fosab, fosaa, 119209630 [JUN], 119195001 [FOS]), jund/119209906 [JUND], elk1 and tp53.
  mapk9 group inhibits nfatc1/119198194 [NFATC1] and nfatc3a/119195760 [NFATC3] by phosphorylation.
  ppp3ca group (ppp3ca, ppp3cca, ppp3ccb, ppp3r1b, 119210564 [PPP3C], 119221816 [PPP3C], 119214384 [PPP3R]) dephosphorylates nfatc1/119198194 [NFATC1] and nfatc3a/119195760 [NFATC3].
  The complex of srfa/119217605 [SRF] + elk4 + elk1 induces expression of fosab/fosaa/119195001 [FOS].
  srfa/119217605 [SRF] binds elk1 and elk4.
  cdc42l group (cdc42l, rac2, rac3b, 119213325 [RAC1], 119220160 [RAC1], 119221854 [CDC42], 119229710 [CDC42]) activates pak1/pak2b/119227328 [PAK2].
  pak1/pak2b/119227328 [PAK2] phosphorylates map3k2/map3k22/map3k3.
  119222283 [MAP3K11] binds mapk8ip3.
  119222283 [MAP3K11] phosphorylates map2k7.
  map2k7 binds mapk8ip3.
  map2k7 phosphorylates mapk9 group.
  map3k9/map3k10/map3k21 phosphorylates map2k7.
  map3k8 phosphorylates map3k14b/map3k14a, ikbkb group (ikbkb, ikbkg, 119213096 [IKBKA], 119214000 [IKBKA]), map2k1 and map2k2b/map2k2a.
  ikbkb group acts indirectly on nfkb1 group (nfkb1, nfkb2, rela, relb).
  map3k14b/map3k14a acts indirectly on nfkb1 group.
  map3k14b/map3k14a phosphorylates ikbkb group.
  ppm1na/ppm1nb/ppm1aa inhibits map2k6/119220864 [MAP2K6], map2k7 and map2k4a by dephosphorylation.
  map2k4a binds mapk8ip3, crk/crkl/119215623 [CRK], flna and arrb1/arrb2b/119215318 [ARRB].
  map2k4a phosphorylates mapk9 group.
  map2k6/119220864 [MAP2K6] phosphorylates mapk12a group (mapk12a, mapk11, mapk12b, mapk14a, mapk13, mapk14b, zgc:171775).
  mapk12a group phosphorylates atf2, elk1, tp53, elk4, ddit3, max/119227208 [MAX], mef2cb/119227125 [MEF2C], mapkapk5, mapkapk2a/119223602 [MAPKAPK2], rps6ka5/rps6ka4 and cdc25b.
  rps6ka5/rps6ka4 phosphorylates atf4a/atf4b.
  mapkapk2a/119223602 [MAPKAPK2] phosphorylates hspb1/119227085 [HSPB1] and atf4a/atf4b.
  mapkapk5 phosphorylates hspb1/119227085 [HSPB1].
  dusp8a group (dusp8a, dusp16, dusp5, dusp2, dusp4, dusp7, dusp10, si:ch211-195b15.8, 119222019 [DUSP2S]) inhibits mapk9 group and mapk12a group by dephosphorylation.
  mecom inhibits mapk9 group.
  tnfa activates tnfrsf1a/si:ch211-112c15.8.
  tnfrsf1a/si:ch211-112c15.8 is linked to tradd (relation type not given).
  tradd activates traf2a/traf2b/119226924 [TRAF2].
  tradd indirectly activates casp3b/casp3a.
  casp3b/casp3a activates stk3/119194222 [STK4] and pak1/pak2b/119227328 [PAK2].
  traf2a/traf2b/119226924 [TRAF2] activates map4k2, map3k5/si:ch211-1i11.3 and tab1.
  tab1 activates map3k7/119227946 [MAP3K7].
  map3k7/119227946 [MAP3K7] phosphorylates map3k14b/map3k14a, ikbkb group, map2k6/119220864 [MAP2K6] and nlk2/nlk1.
  map3k5/si:ch211-1i11.3 phosphorylates map2k6/119220864 [MAP2K6].
  119225143 [IL1B] activates il1rl2/119227817 [IL1RAP].
  il1rl2/119227817 [IL1RAP] activates myd88.
  myd88 activates irak1/irak4.
  irak1/irak4 indirectly activates traf6.
  traf6 binds tab1.
  cd40lg/faslg activates 119214176 [TNFRSF6]/119214177 [TNFRSF6].
  119214176 [TNFRSF6]/119214177 [TNFRSF6] activates daxx.
  daxx activates map3k5/si:ch211-1i11.3.
  tgfb1a group (tgfb1a, tgfb2, tgfb5, tgfb3, 119195082 [TGFB3]) activates tgfbr2b group (tgfbr2b, tgfbr1b, 119219642 [TGFBR2], 119229310 [TGFBR2]).
  tgfbr2b group activates daxx.
  map3k12 group (map3k12, map3k13, 119199454 [MAP3K12], 119229469 [MAP3K12]) phosphorylates map2k7.
  map3k20a/119209878 [ZAK] phosphorylates map2k7.
  akt2 group (akt2, akt3a, akt3b, akt1) inhibits map3k5/si:ch211-1i11.3 and map2k4a by phosphorylation.
  ptprr group inhibits mapk9 group and mapk12a group by dephosphorylation.
  gadd45aa group (gadd45aa, gadd45ab, gadd45ga, gadd45gb.1, 119217248 [GADD45], 119226767 [GADD45], 119227662 [GADD45]) activates map3k4.
  map3k4 activates map2k6/119220864 [MAP2K6] by phosphorylation.
  tab2 binds traf6.
  tab2 activates map3k7/119227946 [MAP3K7].
  ecsit binds traf6.
  taok1a group (taok1a, taok2b, taok1b, taok2a, taok3a, taok3b) activates map2k6/119220864 [MAP2K6] by phosphorylation.
  ppm1bb/ppm1ba inhibits map3k7/119227946 [MAP3K7] by dephosphorylation.
  ppp5c inhibits map3k5/si:ch211-1i11.3 by dephosphorylation.
  map2k5 phosphorylates mapk7.
  mapk7 phosphorylates nr4a1/119193942 [NR4A1].

Genes:
  casp3b (119211291): caspase 3 [K02187; EC 3.4.22.56]
  casp3a (119217562): caspase 3 [K02187; EC 3.4.22.56]
  daxx (119218706): death-associated protein 6 [K02308]
  nfkb1 (119211565): nuclear factor NF-kappa-B p105 subunit isoform X1 [K02580]
  ngfa (119223149): nerve growth factor, beta [K02582]
  ngfb (119230026): nerve growth factor, beta [K02582]
  nradd (119198225): tumor necrosis factor receptor superfamily member 16 [K02583]
  ngfrb (119212646): nerve growth factor receptor b [K02583]
  ngfra (119220751): tumor necrosis factor receptor superfamily member 16 [K02583]
  prkcaa (119218609): protein kinase C, alpha, a isoform X1 [K02677; EC 2.7.11.13]
  prkcab (119220222): protein kinase C alpha type isoform X1 [K02677; EC 2.7.11.13]
  119196409: GTPase HRas [K02833]
  119217531: son of sevenless [K03099]
  sos2 (119228081): son of sevenless homolog 2 isoform X1 [K03099]
  tnfa (119218814): tumor necrosis factor a (TNF superfamily, member 2) [K03156]
  tnfrsf1a (119197254): tumor necrosis factor receptor superfamily member 1A [K03158]
  si:ch211-112c15.8 (119223680): tumor necrosis factor receptor superfamily member 1A [K03158]
  tradd (119229949): tumor necrosis factor receptor type 1-associated DEATH domain protein [K03171]
  traf2a (119225392): TNF receptor-associated factor 2 [K03173; EC 2.3.2.27]
  119226924: TNF receptor-associated factor 2 [K03173; EC 2.3.2.27]
  traf2b (119226959): TNF receptor-associated factor 2 [K03173; EC 2.3.2.27]
  traf6 (119228078): TNF receptor-associated factor 6 [K03175; EC 2.3.2.27]
  ntrk1 (119197939): neurotrophic tyrosine kinase receptor type 1 [K03176; EC 2.7.10.1]
  hsc70 (119197470): heat shock cognate 71 kDa protein [K03283]
  hspa8b (119210359): heat shock protein family A (Hsp70) member 8b [K03283]
  hspa8 (119215396): heat shock cognate 71 kDa protein [K03283]
  119220507: heat shock 70 kDa protein 1-like [K03283]
  119220647: heat shock 70 kDa protein 1 [K03283]
  hspa1b (119223340): heat shock 70 kDa protein-like [K03283]
  cacna1ab (119217852): voltage-dependent calcium channel P/Q type alpha-1A [K04344]
  cacna1aa (119220171): voltage-dependent calcium channel P/Q type alpha-1A [K04344]
  prkacbb (119206876): protein kinase, cAMP-dependent, catalytic, beta b [K04345; EC 2.7.11.11]
  prkacba (119216287): protein kinase, cAMP-dependent, catalytic, beta a isoform X1 [K04345; EC 2.7.11.11]
  119217641: protein kinase A [K04345; EC 2.7.11.11]
  prkacaa (119220127): protein kinase, cAMP-dependent, catalytic, alpha, genome duplicate a isoform X1 [K04345; EC 2.7.11.11]
  gna12a (119217467): guanine nucleotide-binding protein subunit alpha-12 [K04346]
  gng12a (119209626): guanine nucleotide-binding protein G(I)/G(S)/G(O) subunit gamma-12 [K04347]
  gng12b (119216271): guanine nucleotide-binding protein G(I)/G(S)/G(O) subunit gamma-12 [K04347]
  119220808: guanine nucleotide-binding protein G(I)/G(S)/G(O) subunit gamma-12 [K04347]
  119210564: serine/threonine-protein phosphatase 2B catalytic subunit [K04348; EC 3.1.3.16]
  ppp3ca (119215386): serine/threonine-protein phosphatase 2B catalytic subunit [K04348; EC 3.1.3.16]
  119221816: serine/threonine-protein phosphatase 2B catalytic subunit [K04348; EC 3.1.3.16]
  ppp3cca (119225171): serine/threonine-protein phosphatase 2B catalytic subunit [K04348; EC 3.1.3.16]
  ppp3ccb (119227114): serine/threonine-protein phosphatase 2B catalytic subunit [K04348; EC 3.1.3.16]
  119227591: ras-specific guanine nucleotide-releasing factor 1-like [K04349]
  rasgrp4 (119211650): RAS guanyl-releasing protein 1 [K04350]
  119228156: RAS guanyl-releasing protein 1 [K04350]
  119224994: Ras GTPase-activating protein 1 [K04352]
  bdnf (119197935): brain-derived neurotrophic factor [K04355]
  ntf3 (119210944): neurotrophin 3 [K04356]
  egf (119211628): pro-epidermal growth factor [K04357]
  fgf3 (119194813): fibroblast growth factor 3 [K04358]
  119196321: fibroblast growth factor 6-like [K04358]
  fgf20b (119210127): fibroblast growth factor 20b [K04358]
  119210310: fibroblast growth factor 4-like [K04358]
  119210392: fibroblast growth factor 6-like isoform X1 [K04358]
  fgf16 (119210925): fibroblast growth factor 16 [K04358]
  fgf24 (119210940): fibroblast growth factor 24 [K04358]
  fgf18a (119211613): fibroblast growth factor 18a isoform X1 [K04358]
  fgf8a (119214663): fibroblast growth factor 8 isoform X1 [K04358]
  fgf22 (119217156): fibroblast growth factor 22 [K04358]
  119217338: fibroblast growth factor 20-like [K04358]
  fgf8b (119218260): fibroblast growth factor 8b [K04358]
  fgf7 (119224467): fibroblast growth factor 7 [K04358]
  fgf4 (119224541): fibroblast growth factor 4 isoform X1 [K04358]
  fgf5 (119224905): fibroblast growth factor 5 [K04358]
  fgf17 (119225278): fibroblast growth factor 17 [K04358]
  119225438: fibroblast growth factor 10-like [K04358]
  fgf9 (119228304): fibroblast growth factor 4A [K04358]
  pdgfab (119220851): platelet-derived growth factor alpha polypeptide b [K04359]
  ntrk2a (119224481): neurotrophic tyrosine kinase receptor type 2 [K04360; EC 2.7.10.1]
  ntrk2b (119226742): neurotrophic tyrosine kinase receptor type 2 [K04360; EC 2.7.10.1]
  119198448: melanoma receptor tyrosine-protein kinase-like [K04361; EC 2.7.10.1]
  egfra (119204022): epidermal growth factor receptor [K04361; EC 2.7.10.1]
  fgfr1a (119225164): fibroblast growth factor receptor 1-A isoform X1 [K04362; EC 2.7.10.1]
  fgfr1b (119226955): fibroblast growth factor receptor 1b [K04362; EC 2.7.10.1]
  pdgfra (119216932): platelet-derived growth factor receptor alpha [K04363; EC 2.7.10.1]
  grb2b (119219897): growth factor receptor-bound protein 2b [K04364]
  braf (119210797): serine/threonine-protein kinase B-raf isoform X1 [K04365; EC 2.7.11.1]
  raf1a (119221983): raf-1 proto-oncogene, serine/threonine kinase a isoform X1 [K04366; EC 2.7.11.1]
  map2k1 (119195764): dual specificity mitogen-activated protein kinase kinase 1 [K04368; EC 2.7.12.2]
  map2k2b (119209642): dual specificity mitogen-activated protein kinase kinase 2b [K04369; EC 2.7.12.2]
  map2k2a (119216703): dual specificity mitogen-activated protein kinase kinase 2a [K04369; EC 2.7.12.2]
  lamtor3 (119228032): ragulator complex protein LAMTOR3 isoform X1 [K04370]
  mapk3 (119219913): mitogen-activated protein kinase 3 [K04371; EC 2.7.11.24]
  mapk1 (119224898): mitogen-activated protein kinase 1 [K04371; EC 2.7.11.24]
  mknk1 (119216846): MAP kinase-interacting serine/threonine-protein kinase 1 [K04372; EC 2.7.11.1]
  mknk2b (119217034): MAP kinase-interacting serine/threonine-protein kinase 2b isoform X1 [K04372; EC 2.7.11.1]
  rps6ka3b (119198509): ribosomal protein S6 kinase alpha-3 isoform X1 [K04373; EC 2.7.11.1]
  rps6kal (119210968): ribosomal protein S6 kinase alpha-6 isoform X1 [K04373; EC 2.7.11.1]
  rps6ka1 (119227250): ribosomal protein S6 kinase alpha-1 isoform X1 [K04373; EC 2.7.11.1]
  119228203: ribosomal protein S6 kinase alpha-1/2/3/6 [K04373; EC 2.7.11.1]
  atf4a (119217987): cyclic AMP-dependent transcription factor ATF-4 [K04374]
  atf4b (119220723): activating transcription factor 4b [K04374]
  elk1 (119222823): ETS domain-containing protein Elk-3 [K04375]
  elk4 (119230037): ETS domain-containing protein Elk-4 [K04376]
  myca (119198565): transcriptional regulator Myc-A [K04377]
  srfa (119213911): serum response factor a isoform X1 [K04378]
  119217605: serum response factor-like isoform X1 [K04378]
  119195001: proto-oncogene c-Fos-like isoform X1 [K04379]
  fosab (119195002): proto-oncogene c-Fos-like [K04379]
  fosaa (119227788): proto-oncogene c-Fos [K04379]
  119213118: microtubule-associated protein tau isoform X1 [K04380]
  maptb (119220025): microtubule-associated protein tau [K04380]
  stmn1b (119198211): stathmin 1b [K04381]
  stmn1a (119219639): stathmin 1a [K04381]
  il1rl2 (119229350): interleukin-1 receptor-like 2 isoform X1 [K04386]
  tgfbr2b (119197680): TGF-beta receptor type-2 [K04388; EC 2.7.11.30]
  119219642: TGF-beta receptor type-2-like isoform X1 [K04388; EC 2.7.11.30]
  119229310: TGF-beta receptor type-2-like isoform X1 [K04388; EC 2.7.11.30]
  cd40lg (119210096): CD40 ligand [K04389]
  faslg (119217173): tumor necrosis factor ligand superfamily member 6 [K04389]
  119214176: tumor necrosis factor receptor superfamily member 6-like [K04390]
  119214177: tumor necrosis factor receptor superfamily member 6-like [K04390]
  119213325: ras-related C3 botulinum toxin substrate 1-like [K04392]
  119220160: ras-related C3 botulinum toxin substrate 1 [K04392]
  cdc42l (119197284): cell division cycle 42, like [K04393]
  119221854: cell division control protein 42 homolog isoform X1 [K04393]
  119229710: cell division control protein 42 homolog isoform X1 [K04393]
  gadd45aa (119209885): growth arrest and DNA-damage-inducible, alpha, a [K04402]
  gadd45ab (119216270): growth arrest and DNA-damage-inducible, alpha, b [K04402]
  119217248: growth arrest and DNA damage-inducible protein GADD45 beta-like [K04402]
  gadd45ga (119225616): growth arrest and DNA-damage-inducible, gamma a [K04402]
  gadd45gb.1 (119226722): growth arrest and DNA-damage-inducible, gamma b, tandem duplicate 1 [K04402]
  119226767: growth arrest and DNA damage-inducible protein GADD45 gamma-like [K04402]
  119227662: growth arrest and DNA-damage-inducible protein [K04402]
  tab1 (119217964): TAK1-binding protein 1 [K04403]
  tab2 (119195078): TAK1-binding protein 2 [K04404]
  ecsit (119223445): evolutionarily conserved signaling intermediate in Toll pathway [K04405]
  119214634: mitogen-activated protein kinase kinase kinase kinase 3 [K04406; EC 2.7.11.1]
  si:zfos-2326c3.2 (119211475): mitogen-activated protein kinase kinase kinase kinase 4 [K04407; EC 2.7.11.1]
  119212561: mitogen-activated protein kinase kinase kinase kinase 4 [K04407; EC 2.7.11.1]
  map4k4 (119228548): mitogen-activated protein kinase kinase kinase kinase 4 [K04407; EC 2.7.11.1]
  pak1 (119217761): p21-activated kinase 1 [K04409; EC 2.7.11.1]
  pak2b (119217118): p21-activated kinase 2 [K04410; EC 2.7.11.1]
  119227328: p21-activated kinase 2 [K04410; EC 2.7.11.1]
  119194222: serine/threonine-protein kinase 4-like [K04411]
  stk3 (119219155): serine/threonine kinase 3 [K04412]
  map4k2 (119222648): mitogen-activated protein kinase kinase kinase kinase 2 [K04414; EC 2.7.11.1]
  map3k8 (119198773): mitogen-activated protein kinase kinase kinase 8 [K04415; EC 2.7.11.25]
  map3k9 (119227507): mitogen-activated protein kinase kinase kinase 9 [K04417; EC 2.7.11.25]
  map3k10 (119210483): mitogen-activated protein kinase kinase kinase 10 [K04418; EC 2.7.11.25]
  119222283: mitogen-activated protein kinase kinase kinase 11 [K04419; EC 2.7.11.25]
  map3k2 (119220166): mitogen-activated protein kinase kinase kinase 2 [K04420; EC 2.7.11.25]
  map3k22 (119198728): mitogen-activated protein kinase kinase kinase 3 [K04421; EC 2.7.11.25]
  map3k3 (119220774): mitogen-activated protein kinase kinase kinase 3 [K04421; EC 2.7.11.25]
  map3k13 (119228670): mitogen-activated protein kinase kinase kinase 13 [K04422; EC 2.7.11.25]
  119199454: mitogen-activated protein kinase kinase kinase 12 [K04423; EC 2.7.11.25]
  map3k12 (119222295): mitogen-activated protein kinase kinase kinase 12 [K04423; EC 2.7.11.25]
  119229469: mitogen-activated protein kinase kinase kinase 12 [K04423; EC 2.7.11.25]
  119209878: sterile alpha motif and leucine zipper containing kinase AZK [K04424; EC 2.7.11.25]
  map3k20a (119229126): sterile alpha motif and leucine zipper containing kinase AZK [K04424; EC 2.7.11.25]
  map3k5 (119194695): mitogen-activated protein kinase kinase kinase 5 [K04426; EC 2.7.11.25]
  si:ch211-1i11.3 (119198012): mitogen-activated protein kinase kinase kinase 5 [K04426; EC 2.7.11.25]
  map3k7 (119194913): mitogen-activated protein kinase kinase kinase 7 [K04427; EC 2.7.11.25]
  119227946: mitogen-activated protein kinase kinase kinase 7 [K04427; EC 2.7.11.25]
  map3k4 (119214154): mitogen-activated protein kinase kinase kinase 4 [K04428; EC 2.7.11.25]
  taok1a (119210863): thousand and one amino acid protein kinase [K04429; EC 2.7.11.1]
  taok2b (119212584): thousand and one amino acid protein kinase [K04429; EC 2.7.11.1]
  taok1b (119215182): thousand and one amino acid protein kinase [K04429; EC 2.7.11.1]
  taok2a (119220403): thousand and one amino acid protein kinase [K04429; EC 2.7.11.1]
  taok3a (119224770): thousand and one amino acid protein kinase [K04429; EC 2.7.11.1]
  taok3b (119226929): thousand and one amino acid protein kinase [K04429; EC 2.7.11.1]
  map2k4a (119220593): mitogen-activated protein kinase kinase 4 [K04430; EC 2.7.12.2]
  map2k7 (119218454): mitogen-activated protein kinase kinase 7 [K04431; EC 2.7.12.2]
  map2k6 (119213268): mitogen-activated protein kinase kinase 6 [K04433; EC 2.7.12.2]
  119220864: mitogen-activated protein kinase kinase 6 [K04433; EC 2.7.12.2]
  mapk8ip3 (119220463): mitogen-activated protein kinase 8 interacting protein 3 [K04436]
  flna (119222607): filamin-A isoform X1 [K04437]
  crk (119209207): adapter molecule crk [K04438]
  119215623: C-crk adapter molecule crk [K04438]
  crkl (119226598): crk-like protein [K04438]
  arrb1 (119211668): beta-arrestin [K04439]
  119215318: beta-arrestin [K04439]
  arrb2b (119221697): beta-arrestin [K04439]
  mapk9 (119210947): mitogen-activated protein kinase 9 [K04440; EC 2.7.11.24]
  119212533: mitogen-activated protein kinase 8/9/10 (c-Jun N-terminal kinase) [K04440; EC 2.7.11.24]
  mapk8a (119213781): mitogen-activated protein kinase 8 isoform X1 [K04440; EC 2.7.11.24]
  mapk10 (119226214): mitogen-activated protein kinase 10 isoform X1 [K04440; EC 2.7.11.24]
  mapk12a (119196584): mitogen-activated protein kinase 12 [K04441; EC 2.7.11.24]
  mapk11 (119210172): mitogen-activated protein kinase 11 [K04441; EC 2.7.11.24]
  mapk12b (119210173): mitogen-activated protein kinase 12b isoform X1 [K04441; EC 2.7.11.24]
  mapk14a (119221846): mitogen-activated protein kinase 14A isoform X1 [K04441; EC 2.7.11.24]
  zgc:171775 (119222286): STKc_p38 domain-containing protein [K04441; EC 2.7.11.24]
  mapk13 (119222347): mitogen-activated protein kinase 13 [K04441; EC 2.7.11.24]
  mapk14b (119229842): mitogen-activated protein kinase 14B isoform X1 [K04441; EC 2.7.11.24]
  mapkapk5 (119224714): mitogen-activated protein kinase-activated protein kinase 5 [K04442; EC 2.7.11.1]
  119223602: mitogen-activated protein kinase-activated protein kinase 2 [K04443; EC 2.7.11.1]
  mapkapk2a (119229917): mitogen-activated protein kinase-activated protein kinase 2 [K04443; EC 2.7.11.1]
  rps6ka5 (119227620): ribosomal protein S6 kinase alpha-5 [K04445; EC 2.7.11.1]
  119198194: nuclear factor of activated T-cells, cytoplasmic 1-like [K04446]
  nfatc1 (119219712): nuclear factor of activated T-cells, cytoplasmic 1 [K04446]
  119209630: transcription factor AP-1-like [K04448]
  jun (119217222): transcription factor AP-1 [K04448]
  june (119226243): junE proto-oncogene, AP-1 transcription factor subunit [K04448]
  119209906: transcription factor jun-D-like [K04449]
  jund (119216363): transcription factor jun-D-like [K04449]
  atf2 (119229099): cyclic AMP-dependent transcription factor ATF-2 [K04450]
  tp53 (119222594): cellular tumor antigen p53 isoform X1 [K04451]
  ddit3 (119229501): DNA damage-inducible transcript 3 protein isoform X1 [K04452]
  max (119195126): protein max isoform X1 [K04453]
  119227208: protein max-like isoform X1 [K04453]
  mef2cb (119225624): myocyte enhancer factor 2cb isoform X1 [K04454]
  119227125: myocyte-specific enhancer factor 2C-like isoform X1 [K04454]
  hspb1 (119215711): heat shock protein beta-1 [K04455]
  119227085: heat shock protein beta-1-like [K04455]
  akt2 (119211112): RAC-beta serine/threonine-protein kinase [K04456; EC 2.7.11.1]
  akt3a (119213889): RAC-gamma serine/threonine-protein kinase [K04456; EC 2.7.11.1]
  akt3b (119217961): LOW QUALITY PROTEIN: RAC-gamma serine/threonine-protein kinase [K04456; EC 2.7.11.1]
  akt1 (119227745): RAC-alpha serine/threonine-protein kinase isoform X1 [K04456; EC 2.7.11.1]
  ppm1na (119214428): protein phosphatase 1A [K04457; EC 3.1.3.16]
  ppm1nb (119215565): protein phosphatase 1A [K04457; EC 3.1.3.16]
  ppm1aa (119227595): protein phosphatase 1A [K04457; EC 3.1.3.16]
  ptprr (119210137): receptor-type tyrosine-protein phosphatase R [K04458; EC 3.1.3.48]
  dusp8a (119195739): dual specificity protein phosphatase [K04459; EC 3.1.3.16, 3.1.3.48]
  dusp16 (119210181): dual specificity protein phosphatase [K04459; EC 3.1.3.16, 3.1.3.48]
  dusp5 (119218455): dual specificity protein phosphatase [K04459; EC 3.1.3.16, 3.1.3.48]
  si:ch211-195b15.8 (119220409): dual specificity protein phosphatase [K04459; EC 3.1.3.16, 3.1.3.48]
  119222019: dual specificity protein phosphatase [K04459; EC 3.1.3.16, 3.1.3.48]
  dusp2 (119224806): dual specificity protein phosphatase [K04459; EC 3.1.3.16, 3.1.3.48]
  dusp4 (119226707): dual specificity protein phosphatase [K04459; EC 3.1.3.16, 3.1.3.48]
  dusp7 (119229734): dual specificity protein phosphatase [K04459; EC 3.1.3.16, 3.1.3.48]
  ppp5c (119216802): serine/threonine-protein phosphatase 5 [K04460; EC 3.1.3.16]
  ppm1bb (119212567): protein phosphatase 1B [K04461; EC 3.1.3.16]
  ppm1ba (119214463): protein phosphatase 1B [K04461; EC 3.1.3.16]
  mecom (119215775): histone-lysine N-methyltransferase MECOM isoform X1 [K04462; EC 2.1.1.367]
  map2k5 (119198614): mitogen-activated protein kinase kinase 5 [K04463; EC 2.7.12.2]
  mapk7 (119212593): mitogen-activated protein kinase 7 [K04464; EC 2.7.11.24]
  119193942: probable nuclear hormone receptor HR38 [K04465]
  nr4a1 (119223793): nuclear receptor subfamily 4 group A member 1 [K04465]
  map3k14b (119212464): mitogen-activated protein kinase kinase kinase 14 [K04466; EC 2.7.11.25]
  map3k14a (119220116): mitogen-activated protein kinase kinase kinase 14 [K04466; EC 2.7.11.25]
  119213096: inhibitor of nuclear factor kappa-B kinase subunit alpha [K04467; EC 2.7.11.10]
  119214000: inhibitor of nuclear factor kappa-B kinase subunit alpha [K04467; EC 2.7.11.10]
  nlk2 (119216337): serine/threonine-protein kinase NLK [K04468; EC 2.7.11.24]
  nlk1 (119220941): nemo-like kinase, type 1 [K04468; EC 2.7.11.24]
  nfkb2 (119213932): nuclear factor NF-kappa-B p100 subunit [K04469]
  119225143: interleukin-1 beta-like [K04519]
  ins (119215349): insulin [K04526]
  insra (119209490): insulin receptor a [K04527; EC 2.7.10.1]
  insrb (119217181): insulin receptor b [K04527; EC 2.7.10.1]
  tgfbr1b (119198357): TGF-beta receptor type-1b isoform X1 [K04674; EC 2.7.11.30]
  119227817: interleukin 1 receptor accessory protein [K04723]
  myd88 (119198435): myeloid differentiation primary response protein MyD88 [K04729]
  irak1 (119221828): interleukin-1 receptor-associated kinase 1 [K04730; EC 2.7.11.1]
  irak4 (119196184): interleukin-1 receptor-associated kinase 4 [K04733; EC 2.7.11.1]
  rela (119222459): transcription factor p65 [K04735]
  cacna1ba (119225045): voltage-dependent calcium channel N type alpha-1B [K04849]
  cacna1bb (119226271): voltage-dependent calcium channel N type alpha-1B [K04849]
  cacna1c (119210128): voltage-dependent calcium channel L type alpha-1C [K04850]
  cacna1db (119222219): voltage-dependent calcium channel L type alpha-1D [K04851]
  cacna1da (119229415): voltage-dependent calcium channel L type alpha-1D [K04851]
  119205091: voltage-dependent R-type calcium channel subunit alpha-1E [K04852]
  cacna1fb (119222360): voltage-dependent calcium channel L type alpha-1F [K04853]
  cacna1fa (119223125): voltage-dependent calcium channel L type alpha-1F [K04853]
  cacna1g (119212975): voltage-dependent calcium channel T type alpha-1G [K04854]
  cacna1ha (119219904): voltage-dependent calcium channel T type alpha-1H [K04855]
  cacna2d2a (119229665): voltage-dependent calcium channel alpha-2/delta-2 [K04859]
  119230157: voltage-dependent calcium channel alpha-2/delta-2 [K04859]
  cacna2d3 (119194022): voltage-dependent calcium channel alpha-2/delta-3 [K04860]
  cacna2d3a (119222470): voltage-dependent calcium channel alpha-2/delta-3 [K04860]
  cacna2d4b (119196535): voltage-dependent calcium channel alpha-2/delta-4 [K04861]
  cacna2d4a (119210413): voltage-dependent calcium channel alpha-2/delta-4 [K04861]
  cacnb1 (119220013): voltage-dependent calcium channel beta-1 [K04862]
  cacnb2a (119198946): voltage-dependent calcium channel beta-2 [K04863]
  119211730: voltage-dependent calcium channel beta-4 [K04865]
  cacnb4a (119228737): voltage-dependent calcium channel beta-4 [K04865]
  119217484: voltage-dependent calcium channel gamma-1 subunit-like [K04866]
  119218022: voltage-dependent calcium channel gamma-2 [K04867]
  cacng2a (119220167): voltage-dependent calcium channel gamma-2 [K04867]
  cacng3a (119217371): voltage-dependent calcium channel gamma-3 [K04868]
  cacng3b (119220791): voltage-dependent calcium channel gamma-3 [K04868]
  119218617: voltage-dependent calcium channel gamma-4 [K04869]
  cacng4b (119221063): voltage-dependent calcium channel gamma-4 [K04869]
  119220459: voltage-dependent calcium channel gamma-5 subunit-like [K04870]
  cacng6b (119198250): voltage-dependent calcium channel gamma-6 [K04871]
  119219015: voltage-dependent calcium channel gamma-6 [K04871]
  cacng7b (119198247): voltage-dependent calcium channel gamma-7 [K04872]
  119218993: voltage-dependent calcium channel gamma-7 [K04872]
  cacng8b (119198245): voltage-dependent calcium channel gamma-8 [K04873]
  119218971: voltage-dependent calcium channel gamma-8 [K04873]
  erbb2 (119212576): receptor tyrosine-protein kinase erbB-2 isoform X1 [K05083; EC 2.7.10.1]
  erbb3a (119194240): receptor tyrosine-protein kinase erbB-3 [K05084; EC 2.7.10.1]
  119199286: receptor tyrosine-protein kinase erbB-3 [K05084; EC 2.7.10.1]
  igf1ra (119195567): insulin-like growth factor 1a receptor [K05087; EC 2.7.10.1]
  igf1rb (119198402): insulin-like growth factor 1b receptor isoform X1 [K05087; EC 2.7.10.1]
  pdgfrb (119210567): platelet-derived growth factor receptor beta isoform X1 [K05089; EC 2.7.10.1]
  119210614: macrophage colony-stimulating factor 1 receptor 1 [K05090; EC 2.7.10.1]
  csf1rb (119215508): macrophage colony-stimulating factor 1 receptor 2 isoform X1 [K05090; EC 2.7.10.1]
  kita (119217068): mast\/stem cell growth factor receptor kita isoform X1 [K05091; EC 2.7.10.1]
  kitb (119218477): KIT proto-oncogene, receptor tyrosine kinase b [K05091; EC 2.7.10.1]
  119198804: receptor-type tyrosine-protein kinase FLT3-like isoform X1 [K05092; EC 2.7.10.1]
  119198965: receptor-type tyrosine-protein kinase FLT3-like [K05092; EC 2.7.10.1]
  fgfr2 (119213806): fibroblast growth factor receptor 2 isoform X1 [K05093; EC 2.7.10.1]
  si:ch211-167j9.5 (119217446): sigma intracellular receptor 2 isoform X1 [K05093; EC 2.7.10.1]
  fgfr4 (119215360): fibroblast growth factor receptor 4 [K05095; EC 2.7.10.1]
  flt1 (119198803): FMS-like tyrosine kinase 1 [K05096; EC 2.7.10.1]
  kdrl (119210622): FMS-like tyrosine kinase 1 [K05096; EC 2.7.10.1]
  flt4 (119211402): FMS-like tyrosine kinase 4 [K05097; EC 2.7.10.1]
  kdr (119216901): vascular endothelial growth factor receptor 2 isoform X1 [K05098; EC 2.7.10.1]
  met (119196051): proto-oncogene tyrosine-protein kinase Met [K05099; EC 2.7.10.1]
  epha2a (119194051): Eph receptor A2 [K05103; EC 2.7.10.1]
  epha2b (119223290): Eph receptor A2 [K05103; EC 2.7.10.1]
  ret (119214572): proto-oncogene tyrosine-protein kinase Ret [K05126; EC 2.7.10.1]
  vegfab (119195036): vascular endothelial growth factor Ab isoform X1 [K05448]
  119197741: vascular endothelial growth factor A-A-like isoform X1 [K05448]
  vegfba (119211169): vascular endothelial growth factor A [K05448]
  vegfc (119218630): vascular endothelial growth factor C/D [K05449]
  119221909: vascular endothelial growth factor C/D [K05449]
  vegfd (119226164): vascular endothelial growth factor C/D [K05449]
  pdgfc (119210028): platelet derived growth factor C/D [K05450]
  pdgfd (119217110): platelet derived growth factor C/D [K05450]
  119225250: glial cell derived neurotrophic factor [K05452]
  gdnfa (119227105): glial cell derived neurotrophic factor [K05452]
  igf3 (119199433): insulin-like growth factor 3 [K05459]
  119207003: insulin-like growth factor I [K05459]
  igf1 (119210507): insulin-like growth factor I [K05459]
  hgfb (119196459): hepatocyte growth factor [K05460]
  hgfa (119210907): hepatocyte growth factor a isoform X1 [K05460]
  kitlga (119196538): KIT ligand [K05461]
  efna3b (119197356): ephrin-A3b isoform X1 [K05462]
  efna1b (119198058): ephrin-A1b [K05462]
  si:dkey-246i14.3 (119198110): ephrin-A4 [K05462]
  119216974: ephrin-A2-like [K05462]
  efna1a (119218822): ephrin-A1a [K05462]
  efna3a (119218823): ephrin-A3 [K05462]
  efna5b (119225010): ephrin-A5b isoform X1 [K05462]
  119226789: ephrin-A5b-like [K05462]
  efna2a (119227569): ephrin-A2 isoform X1 [K05462]
  angpt1 (119219607): angiopoietin 1 [K05465]
  angpt2a (119214079): angiopoietin 2 [K05466]
  angpt2b (119219315): angiopoietin 2 [K05466]
  cdc25b (119227275): M-phase inducer phosphatase 2 [K05866; EC 3.1.3.48]
  119214384: serine/threonine-protein phosphatase 2B regulatory subunit [K06268]
  ppp3r1b (119218048): serine/threonine-protein phosphatase 2B regulatory subunit [K06268]
  ikbkb (119224939): inhibitor of nuclear factor kappa-B kinase subunit beta [K07209; EC 2.7.11.10]
  ikbkg (119222208): inhibitor of nuclear factor kappa-B kinase subunit gamma [K07210]
  kras (119195920): GTPase KRas isoform X1 [K07827]
  zgc:55558 (119220140): GTPase KRas [K07827]
  rras (119220410): Ras-related protein R-Ras2 [K07830]
  rras2 (119227286): Ras-related protein R-Ras2 [K07830]
  mrasa (119228778): Ras-related protein M-Ras [K07831]
  119210455: Ras-related protein Rap-1B [K07836]
  rac2 (119218038): Ras-related C3 botulinum toxin substrate 2 [K07860]
  rac3b (119213370): Ras-related C3 botulinum toxin substrate 3 [K07861]
  rapgef2b (119210090): Rap guanine nucleotide exchange factor 2 [K08018]
  119216319: neurofibromin 1 [K08052]
  rasa2 (119211403): Ras GTPase-activating protein 2 [K08053]
  tgfa (119194324): transforming growth factor, alpha [K08774]
  araf (119224747): serine/threonine-protein kinase A-Raf isoform X1 [K08845; EC 2.7.11.1]
  relb (119209647): transcription factor RelB isoform X1 [K09253]
  119224403: epiregulin [K09784]
  rasgrf2b (119224535): Ras-specific guanine nucleotide-releasing factor 2 [K12326]
  rasgrf2a (119226422): Ras-specific guanine nucleotide-releasing factor 2 [K12326]
  119221651: RAS guanyl-releasing protein 2 [K12361]
  rasgrp3 (119214286): RAS guanyl-releasing protein 3 [K12362]
  tgfb1a (119217376): transforming growth factor, beta 1a [K13375]
  tgfb2 (119197865): transforming growth factor beta-2 proprotein [K13376]
  tgfb5 (119210068): transforming growth factor beta-2 proprotein [K13376]
  119195082: transforming growth factor beta-3 proprotein-like [K13377]
  tgfb3 (119227800): transforming growth factor beta-3 proprotein [K13377]
  igf2b (119195941): insulin-like growth factor 2b [K13769]
  pla2g4ab (119216826): cytosolic phospholipase A2 [K16342; EC 3.1.1.4]
  119220952: cytosolic phospholipase A2 [K16342; EC 3.1.1.4]
  rps6ka4 (119215057): ribosomal protein S6 kinase alpha-4 [K16510; EC 2.7.11.1]
  119194840: placenta growth factor [K16859]
  pgfb (119227758): placenta growth factor [K16859]
  119195760: nuclear factor of activated T-cells, cytoplasmic 3-like isoform X1 [K17333]
  nfatc3a (119227444): nuclear factor of activated T-cells, cytoplasmic 3 isoform X1 [K17333]
  pdgfba (119218564): uncharacterized protein si:ch211-79m20.1 [K17386]
  map3k21 (119214504): mitogen-activated protein kinase kinase kinase MLK4 [K17534; EC 2.7.11.25]
  dusp3a (119212929): dual specificity protein phosphatase 3 [K17614; EC 3.1.3.16, 3.1.3.48]
  119221092: dual specificity protein phosphatase 3 [K17614; EC 3.1.3.16, 3.1.3.48]
  ptpn5 (119196303): tyrosine-protein phosphatase non-receptor type 5 [K18018; EC 3.1.3.48]
  119222851: tyrosine-protein phosphatase non-receptor type 7 [K18019; EC 3.1.3.48]
  fgf1a (119210693): fibroblast growth factor 20-like isoform X1 [K18496]
  119215959: putative fibroblast growth factor 1 isoform X1 [K18496]
  fgf2 (119210066): fibroblast growth factor 2 [K18497]
  119217370: classical protein kinase C beta type [K19662; EC 2.7.11.13]
  prkcg (119198242): protein kinase C gamma type [K19663; EC 2.7.11.13]
  dusp10 (119194757): dual specificity protein phosphatase 10 [K20216; EC 3.1.3.16, 3.1.3.48]
  dusp1 (119211338): dual specificity protein phosphatase 1 [K21278; EC 3.1.3.16, 3.1.3.48]
  dusp6 (119196447): dual specificity protein phosphatase 6 [K21946; EC 3.1.3.16, 3.1.3.48]
  119196319: fibroblast growth factor 23 [K22428]
  fgf23 (119210385): fibroblast growth factor 23 [K22428]
  fgf21 (119212693): fibroblast growth factor 21 [K22429]
  fgf19 (119199424): fibroblast growth factor 19 [K22603]
  119202875: neurturin [K25414]
  134132716: persephin [K25416]
